S-adenosyl-L-methionine biosynthesis in Arcobacter nitrofigilis DSM 7299

Class: Amino-acid biosynthesis. Proteins placed by automatic annotation (unreviewed entries).

Other members. Genes: Arnit_0701 (D5V2D3)
